Organism: Mycobacteroides abscessus ATCC 19977. Proteins placed by automatic annotation (unreviewed entries).

Member: aconitate hydratase (EC 4.2.1.3); 2-methylisocitrate dehydratase (EC 4.2.1.99). Genes: MAB_2730 (B1MC38)
  citrate = D-threo-isocitrate [RHEA:10336]
  (2S,3R)-3-hydroxybutane-1,2,3-tricarboxylate = 2-methyl-cis-aconitate + H2O [RHEA:17941]
Member: methylisocitrate lyase (EC 4.1.3.30). Genes: MAB_4618 (B1ML42)
  (2S,3R)-3-hydroxybutane-1,2,3-tricarboxylate = pyruvate + succinate [RHEA:16809]

Pathway: propanoate degradation (organic acid metabolism) in Mycobacteroides abscessus ATCC 19977.
